Organism: Arabidopsis thaliana Ler
Source: LerCyc enzyme list, placed on PMN pathways by enzyme name (computationally predicted pathway/genome database)

Reaction steps:
1. ADP [in] + phosphate [in] + 4 H+ [out] <=> ATP [in] + H2O [in] + 3 H+ [in] (EC 7.1.2.2; location: inner membrane (sensu Gram-negative Bacteria))
   enzyme: ATP synthase, encoded by GENE-AXX17_AT3G33850, GENE-AXX17_AT5G08600, GENE-AXX17_AT1G45860, GENE-AXX17_AT4G29940, GENE-AXX17_AT4G30860, GENE-AXX17_AT4G03270, GENE-AXX17_AT4G12560, GENE-AXX17_AT3G00480, GENE-AXX17_ATUG03720, GENE-AXX17_AT5G08610, GENE-AXX17_AT3G08130, GENE-AXX17_AT1G57670, GENE-AXX17_AT5G54430, GENE-AXX17_AT3G38170, GENE-AXX17_AT4G05690, GENE-AXX17_AT1G16460, GENE-AXX17_AT5G12870, GENE-AXX17_AT3G38260, GENE-AXX17_AT4G10860, GENE-AXX17_AT4G27470, GENE-AXX17_AT3G53280, GENE-AXX17_AT2G29470, GENE-AXX17_AT1G73590, GENE-AXX17_AT5G08590, GENE-AXX17_AT1G54070

Genes (25): GENE-AXX17_AT3G33850, GENE-AXX17_AT5G08600, GENE-AXX17_AT1G45860, GENE-AXX17_AT4G29940, GENE-AXX17_AT4G30860, GENE-AXX17_AT4G03270, GENE-AXX17_AT4G12560, GENE-AXX17_AT3G00480, GENE-AXX17_ATUG03720, GENE-AXX17_AT5G08610, GENE-AXX17_AT3G08130, GENE-AXX17_AT1G57670, GENE-AXX17_AT5G54430, GENE-AXX17_AT3G38170, GENE-AXX17_AT4G05690, GENE-AXX17_AT1G16460, GENE-AXX17_AT5G12870, GENE-AXX17_AT3G38260, GENE-AXX17_AT4G10860, GENE-AXX17_AT4G27470, GENE-AXX17_AT3G53280, GENE-AXX17_AT2G29470, GENE-AXX17_AT1G73590, GENE-AXX17_AT5G08590, GENE-AXX17_AT1G54070

The pathway described above is: ATP biosynthesis

Identifier: PWY-7980
Pathway class: Generation of Precursor Metabolites and Energy
Linked pathways: ATP -> adenosine deoxyribonucleotides de novo biosynthesis II; ADP -> adenosine ribonucleotides de novo biosynthesis
Evidence in the reference record: experimental
